Lipoprotein biosynthesis (signal peptide cleavage) in Nostoc edaphicum CCNP1411

Class: Protein modification. Proteins placed by automatic annotation (unreviewed entries).

Other members. Genes: lspA (HUN01_18405, A0A7D7LBR0)
